Pathway: One carbon pool by folate - Lysobacter sp. TY2-98
KEGG pathway lyt00670
Organism: Lysobacter sp. TY2-98 (Prokaryotes > Bacteria > other Gammaproteobacteria > Lysobacter)
Projected from a reference pathway through KEGG orthologs, so not all of it need apply to this organism.
Class: Metabolism > Metabolism of cofactors and vitamins

## C1-unit interconversion, prokaryotes (module M00140, partly present)
1) Tetrahydrofolate <=> 5,10-Methylenetetrahydrofolate. 5,10-Methylenetetrahydrofolate + Glycine + H2O <=> Tetrahydrofolate + L-Serine (R00945, EC 2.1.2.1). Catalysed by glycine hydroxymethyltransferase: DWG18_00660.
2) 5,10-Methylenetetrahydrofolate <=> 5,10-Methenyltetrahydrofolate. 5,10-Methylenetetrahydrofolate + NADP+ <=> 5,10-Methenyltetrahydrofolate + NADPH (R01220, EC 1.5.1.5). Catalysed by methylenetetrahydrofolate dehydrogenase (NADP+) / methenyltetrahydrofolate cyclohydrolase: DWG18_05080.
3) 5,10-Methenyltetrahydrofolate <=> 10-Formyltetrahydrofolate. 5,10-Methenyltetrahydrofolate + H2O <=> 10-Formyltetrahydrofolate + H+ (R01655, EC 3.5.4.9). Catalysed by methylenetetrahydrofolate dehydrogenase (NADP+) / methenyltetrahydrofolate cyclohydrolase: DWG18_05080.
4) 10-Formyltetrahydrofolate <=> Tetrahydrofolate. Reaction R00943. No gene is listed for this step.

## Further reactions
* 5-Methyltetrahydrofolate <=> Tetrahydrofolate. 5-Methyltetrahydrofolate + L-Homocysteine <=> Tetrahydrofolate + L-Methionine (R00946, EC 2.1.1.13). Catalysed by 5-methyltetrahydrofolate--homocysteine methyltransferase: DWG18_05890, DWG18_05895.
* Tetrahydrofolate <=> 5,10-Methylenetetrahydrofolate. [Protein]-S8-aminomethyldihydrolipoyllysine + Tetrahydrofolate <=> Dihydrolipoylprotein + 5,10-Methylenetetrahydrofolate + Ammonia (R04125, EC 2.1.2.10). Catalysed by glycine cleavage system T protein (aminomethyltransferase): gcvT (DWG18_02880).
* 5,10-Methylenetetrahydrofolate <=> Dihydrofolate. dUMP + 5,10-Methylenetetrahydrofolate <=> Dihydrofolate + dTMP (R02101, EC 2.1.1.45). Catalysed by thymidylate synthase: DWG18_01600.
* Dihydrofolate <=> Tetrahydrofolate. Tetrahydrofolate + NAD+ <=> Dihydrofolate + NADH + H+ (R00936, EC 1.5.1.3). Catalysed by dihydrofolate reductase: DWG18_01605.
* Dihydrofolate <=> Tetrahydrofolate. Tetrahydrofolate + NADP+ <=> Dihydrofolate + NADPH + H+ (R00939, EC 1.5.1.3). Catalysed by dihydrofolate reductase: DWG18_01605.
* 5,10-Methylenetetrahydrofolate => 5-Methyltetrahydrofolate. 5-Methyltetrahydrofolate + NAD+ <=> 5,10-Methylenetetrahydrofolate + NADH + H+ (R07168, EC 1.5.1.54). Catalysed by methylenetetrahydrofolate reductase (NADH): metF (DWG18_02795).
* 5,10-Methenyltetrahydrofolate => Folinic acid. Folinic acid <=> 5,10-Methenyltetrahydrofolate + H2O (R02300, EC 2.1.2.10). Catalysed by glycine cleavage system T protein (aminomethyltransferase): gcvT.
* Folinic acid => 5,10-Methenyltetrahydrofolate. ATP + Folinic acid + H+ <=> ADP + Orthophosphate + 5,10-Methenyltetrahydrofolate (R02301, EC 6.3.3.2). Catalysed by 5-formyltetrahydrofolate cyclo-ligase: DWG18_10240.
* 5,10-Methenyltetrahydrofolate => Tetrahydrofolate. 5'-Phosphoribosylglycinamide + 5,10-Methenyltetrahydrofolate + H2O <=> 5'-Phosphoribosyl-N-formylglycinamide + Tetrahydrofolate (R04326, EC 2.1.2.2). Catalysed by phosphoribosylglycinamide formyltransferase 1: DWG18_03235.
* 10-Formyltetrahydrofolate => Tetrahydrofolate. L-Methionyl-tRNA + 10-Formyltetrahydrofolate <=> Tetrahydrofolate + N-Formylmethionyl-tRNA (R03940, EC 2.1.2.9). Catalysed by methionyl-tRNA formyltransferase: DWG18_14695.
* 10-Formyltetrahydrofolate <=> Tetrahydrofolate. 10-Formyltetrahydrofolate + 5'-Phosphoribosylglycinamide <=> Tetrahydrofolate + 5'-Phosphoribosyl-N-formylglycinamide (R04325, EC 2.1.2.2). Catalysed by phosphoribosylglycinamide formyltransferase 1: DWG18_03235.
* 10-Formyltetrahydrofolate <=> Tetrahydrofolate. 10-Formyltetrahydrofolate + 1-(5'-Phosphoribosyl)-5-amino-4-imidazolecarboxamide <=> Tetrahydrofolate + 1-(5'-Phosphoribosyl)-5-formamido-4-imidazolecarboxamide (R04560, EC 2.1.2.3). Catalysed by phosphoribosylaminoimidazolecarboxamide formyltransferase / IMP cyclohydrolase: DWG18_10580.
* Folate => Tetrahydrofolate. Tetrahydrofolate + 2 NAD+ <=> Folate + 2 NADH + 2 H+ (R00937, EC 1.5.1.3). Catalysed by dihydrofolate reductase: DWG18_01605.
* Folate => Tetrahydrofolate. Tetrahydrofolate + 2 NADP+ <=> Folate + 2 NADPH + 2 H+ (R00940, EC 1.5.1.3). Catalysed by dihydrofolate reductase: DWG18_01605.
* Folate <=> Dihydrofolate. Dihydrofolate + NAD+ <=> Folate + NADH + H+ (R02235, EC 1.5.1.3). Catalysed by dihydrofolate reductase: DWG18_01605.
* Folate <=> Dihydrofolate. Dihydrofolate + NADP+ <=> Folate + NADPH + H+ (R02236, EC 1.5.1.3). Catalysed by dihydrofolate reductase: DWG18_01605.

## Modules complete in this genome
* Tetrahydrofolate biosynthesis, GTP => THF (M00126)
* Cysteine biosynthesis, homocysteine + serine => cysteine (M00338)
* Glycine cleavage system (M00621)
